Purine nucleoside salvage in Gracilibacillus kekensis

Class: Purine metabolism. Proteins placed by automatic annotation (unreviewed entries).

Member: purine-nucleoside phosphorylase (EC 2.4.2.1). Genes: SAMN05216179_1199 (A0A1M7MFQ5)
  a purine 2'-deoxy-D-ribonucleoside + phosphate = a purine nucleobase + 2-deoxy-alpha-D-ribose 1-phosphate [RHEA:36431]
